Vesicle trafficking > post-Golgi trafficking > vesicle tethering > RAB-GTPase activities
Trochodendron aralioides, MapMan bin assignment (PLAZA 5.0)

Identifier: 22.3.4.1
Parent bin: Vesicle trafficking > post-Golgi trafficking > vesicle tethering
Child terms with annotated genes: Vesicle trafficking > post-Golgi trafficking > vesicle tethering > RAB-GTPase activities > A-class RAB GTPase (22); Vesicle trafficking > post-Golgi trafficking > vesicle tethering > RAB-GTPase activities > B-class RAB GTPase (3); Vesicle trafficking > post-Golgi trafficking > vesicle tethering > RAB-GTPase activities > C-class RAB GTPase (6); Vesicle trafficking > post-Golgi trafficking > vesicle tethering > RAB-GTPase activities > D-class RAB GTPase (7); Vesicle trafficking > post-Golgi trafficking > vesicle tethering > RAB-GTPase activities > E-class RAB GTPase (7); Vesicle trafficking > post-Golgi trafficking > vesicle tethering > RAB-GTPase activities > F-class RAB GTPase (7); Vesicle trafficking > post-Golgi trafficking > vesicle tethering > RAB-GTPase activities > G-class RAB GTPase (6); Vesicle trafficking > post-Golgi trafficking > vesicle tethering > RAB-GTPase activities > H-class RAB GTPase (2)

Vesicle trafficking > post-Golgi trafficking > vesicle tethering > RAB-GTPase activities > A-class RAB GTPase (22):
- TAR362G0518
- TAR362G0665
- TAR369G0949
- TAR374G0679
- TAR375G0019
- TAR376G0398
- TAR381G1339
- TAR622G0170
- TAR623G1471
- TAR624G0644
- TAR624G1390
- TAR626G1091
- TAR626G1351
- TAR626G1490
- TAR627G0402
- TAR627G0671
- TAR628G0817
- TAR628G0928
- TAR629G2460
- TAR633G0309
- TAR633G2610
- TAR636G2457

Vesicle trafficking > post-Golgi trafficking > vesicle tethering > RAB-GTPase activities > B-class RAB GTPase (3):
- TAR626G1278
- TAR622G1357
- TAR374G0683

Vesicle trafficking > post-Golgi trafficking > vesicle tethering > RAB-GTPase activities > C-class RAB GTPase (6):
TAR633G0791, TAR381G0489, TAR636G1604, TAR625G1527, TAR628G1602, TAR623G1354

Vesicle trafficking > post-Golgi trafficking > vesicle tethering > RAB-GTPase activities > D-class RAB GTPase (7):
- TAR375G1112
- TAR497G0006
- TAR626G0274
- TAR628G1598
- TAR629G1296
- TAR636G2635
- TAR636G3587

Vesicle trafficking > post-Golgi trafficking > vesicle tethering > RAB-GTPase activities > E-class RAB GTPase (7):
TAR636G1543, TAR633G1648, TAR623G0622, TAR369G0642, TAR633G2229, TAR636G0530, TAR369G0203

Vesicle trafficking > post-Golgi trafficking > vesicle tethering > RAB-GTPase activities > F-class RAB GTPase (7):
- TAR369G0330
- TAR374G0455
- TAR374G0678
- TAR622G0914
- TAR623G0401
- TAR624G1165
- TAR636G1098

Vesicle trafficking > post-Golgi trafficking > vesicle tethering > RAB-GTPase activities > G-class RAB GTPase (6):
TAR628G0132, TAR625G0516, TAR381G1242, TAR383G0638, TAR376G0447, TAR626G1294

Vesicle trafficking > post-Golgi trafficking > vesicle tethering > RAB-GTPase activities > H-class RAB GTPase (2):
TAR375G0396, TAR381G0269
